Haecon_GEMv0.0 (haecon-GEM): Butanoate metabolism
Organism: Haemonchus contortus
8 reactions and 11 genes.

1. 2-Hydroxyglutarate:(acceptor) 2-oxidoreductase (MAR00718), EC 1.1.99.2
   AKG + FADH2 -> 2-hydroxyglutarate + FAD  (cytosol)
   Genes: V3C99_013887

2. MAR00719, EC 1.1.1.95
   AKG + H+ + NADH -> 2-hydroxyglutarate + NAD+  (cytosol)
   Genes: V3C99_011439

3. acetyl-CoA:acetyl-CoA C-acetyltransferase (MAR01434), EC 2.3.1.9
   acetoacetyl-CoA + CoA <-> 2 acetyl-CoA  (cytosol)
   Genes: V3C99_000507
   Evidence: PMID 10064897, 10806397, 1121274, 11330060, 15733928, 1679347, 16927236, 17236799, 1735445, 1979337, 3194209, 6131897, 6378901, 7911016, 8241273

4. butanoyl-CoA:electron-transfer flavoprotein 2,3-oxidoreductase (MAR03163), EC 1.3.99.3
   butyryl-CoA + FAD -> crotonyl-CoA + FADH2  (mitochondria)
   Genes: V3C99_011767 or V3C99_013637 or V3C99_014905 or V3C99_014992
   Evidence: PMID 13295225, 3597357

5. (3R)-3-hydroxybutanoyl-CoA hydro-lyase (MAR07709), EC 4.2.1.55
   (R)-3-hydroxybutanoyl-CoA <-> crotonyl-CoA + H2O  (mitochondria)
   Genes: V3C99_008624

6. (R)-3-Hydroxybutanoate:NAD+ oxidoreductase (MAR04461), EC 1.1.1.30
   (R)-3-hydroxybutanoate + NAD+ <-> acetoacetate + H+ + NADH  (mitochondria)
   Genes: V3C99_003720
   Evidence: PMID 1639787, 3355176, 3705199, 475768, 719045, 7686368, 8608144, 8679568

7. acetyl-CoA:acetoacetyl-CoA C-acetyltransferase (thioester-hydrolysing, carboxymethyl-forming) (MAR04604), EC 2.3.3.10
   acetoacetyl-CoA + acetyl-CoA + H2O -> CoA + H+ + HMG-CoA  (peroxisome)
   Genes: V3C99_015195
   Evidence: PMID 11087424, 11108725, 1358203, 7893153

8. 2-hydroxybutyrate:NAD+ oxidoreductase (MAR05351), EC 1.1.1.27
   2-hydroxybutyrate + NAD+ <-> 2-oxobutyrate + H+ + NADH  (cytosol)
   Genes: V3C99_013570